Phosphatidylserine biosynthesis in Phaethon lepturus

Class: Phospholipid metabolism. Proteins placed by automatic annotation (unreviewed entries).

Member: L-serine-phosphatidylethanolamine phosphatidyltransferase (EC 2.7.8.29). Genes: N335_08180 (A0A091TE65)
  a 1,2-diacyl-sn-glycero-3-phosphoethanolamine + L-serine = a 1,2-diacyl-sn-glycero-3-phospho-L-serine + ethanolamine [RHEA:27606]
  1-hexadecanoyl-2-(4Z,7Z,10Z,13Z,16Z,19Z-docosahexaenoyl)-sn-glycero-3-phosphoethanolamine + L-serine = 1-hexadecanoyl-2-(4Z,7Z,10Z,13Z,16Z,19Z-docosahexaenoyl)-sn-glycero-3-phosphoserine + ethanolamine [RHEA:41488]
  1-(1Z-octadecenyl)-2-(5Z,8Z,11Z,14Z- eicosatetraenoyl)-sn-glycero-3-phosphoethanolamine + L-serine = 1-(1Z-octadecenyl)-2-(5Z,8Z,11Z,14Z-eicosatetraenoyl)-sn-glycero-3-phospho-L-serine + ethanolamine [RHEA:41604]
  1-octadecanoyl-2-(4Z,7Z,10Z,13Z,16Z,19Z-docosahexaenoyl)-sn-glycero-3-phosphoethanolamine + L-serine = 1-octadecanoyl-2-(4Z,7Z,10Z,13Z,16Z,19Z-docosahexaenoyl)-sn-glycero-3-phosphoserine + ethanolamine [RHEA:41492]
  1-octadecanoyl-2-(9Z-octadecenoyl)-sn-glycero-3-phosphoethanolamine + L-serine = 1-octadecanoyl-2-(9Z-octadecenoyl)-sn-glycero-3-phospho-L-serine + ethanolamine [RHEA:40795]
  1-(1Z-octadecenyl)-2-(4Z,7Z,10Z,13Z,16Z,19Z-docosahexaenoyl)-sn-glycero-3-phosphoethanolamine + L-serine = 1-(1Z-octadecenyl)-2-(4Z,7Z,10Z,13Z,16Z,19Z-docosahexaenoyl)-sn-glycero-3-phospho-L-serine + ethanolamine [RHEA:41496]
  1-(1Z-octadecenyl)-2-(9Z-octadecenoyl)-sn-glycero-3-phosphoethanolamine + L-serine = 1-(1Z-octadecenyl)-2-(9Z-octadecenoyl)-sn-glycero-3-phospho-L-serine + ethanolamine [RHEA:41600]
  1-octadecanoyl-2-(5Z,8Z,11Z,14Z)-eicosatetraenoyl-sn-glycero-3-phosphoethanolamine + L-serine = 1-octadecanoyl-2-(5Z,8Z,11Z,14Z)-eicosatetraenoyl-sn-glycero-3-phosphoserine + ethanolamine [RHEA:41500]
  1-hexadecanoyl-2-(9Z-octadecenoyl)-sn-glycero-3-phosphoethanolamine + L-serine = 1-hexadecanoyl-2-(9Z-octadecenoyl)-sn-glycero-3-phospho-L-serine + ethanolamine [RHEA:41484]
